Organism: Paenibacillus faecis. Proteins placed by automatic annotation (unreviewed entries).

Sub-pathway: 1-deoxy-D-xylulose 5-phosphate from D-glyceraldehyde 3-phosphate and pyruvate
Step 1 of 1: 1-deoxy-D-xylulose-5-phosphate synthase (EC 2.2.1.7). Genes: dxs (FRY98_11125, A0A5D0CWD1)
  D-glyceraldehyde 3-phosphate + pyruvate + H(+) = 1-deoxy-D-xylulose 5-phosphate + CO2 [RHEA:12605]

Pathway: 1-deoxy-D-xylulose 5-phosphate biosynthesis (metabolic intermediate biosynthesis) in Paenibacillus faecis.
